fwgem Scytosiphon promiscuus MALE: UDP-N-acetyl-D-galactosamine biosynthesis II
Organism: Scytosiphon promiscuus
4 reactions and 23 genes.

1. ATP:D-glucose 6-phosphotransferase (GLUCOKIN-RXN)
   D-glucopyranose + ATP → D-glucopyranose 6-phosphate + ADP + H+  (cytosol)
   Genes: (S_promiscuus_M_contig13_2356_1) or (S_promiscuus_M_contig8_17960_1) or (S_promiscuus_M_contig28_8276_1)

2. beta-D-Glucose 6-phosphate ketol-isomerase (PGLUCISOM-RXN)
   α-D-glucose 6-phosphate ⇌ β-D-fructofuranose 6-phosphate  (cytosol)
   Genes: (S_promiscuus_M_contig46_13898_1) or (S_promiscuus_M_contig12_1845_1) or (S_promiscuus_M_contig18_4293_1) or (S_promiscuus_M_contig46_13898_1 and S_promiscuus_M_contig12_1845_1)

3. N-Acetyl-D-glucosamine 1-phosphate 1,6-phosphomutase (PHOSACETYLGLUCOSAMINEMUT-RXN)
   N-acetyl-D-glucosamine 6-phosphate ⇌ N-acetyl-α-D-glucosamine 1-phosphate  (cytosol)
   Genes: (S_promiscuus_M_contig23_6640_1) or (S_promiscuus_M_contig9_19002_1) or (S_promiscuus_M_contig93_19165_1) or (S_promiscuus_M_contig77_17803_1) or (S_promiscuus_M_contig23_6612_1) or (S_promiscuus_M_contig23_6611_1) or (S_promiscuus_M_contig23_6616_1) or (S_promiscuus_M_contig33_10571_1) or (S_promiscuus_M_contig33_10569_1) or (S_promiscuus_M_contig23_6610_1) or (S_promiscuus_M_contig77_17775_1) or (S_promiscuus_M_contig13_2584_1) or (S_promiscuus_M_contig93_19161_1)

4. UTP:N-acetyl-alpha-D-glucosamine-1-phosphate uridylyltransferase (NAG1P-URIDYLTRANS-RXN)
   UTP + N-acetyl-α-D-glucosamine 1-phosphate + H+ → UDP-N-acetyl-α-D-glucosamine + diphosphate  (cytosol)
   Genes: (S_promiscuus_M_contig25_7235_1) or (S_promiscuus_M_contig20_5825_1) or (S_promiscuus_M_contig31_9950_1) or (S_promiscuus_M_contig25_7391_1)